Selenocompound metabolism in unclassified Prevotellaceae (metagenomic species pangenome msp_0667)
Subsystem of Gut microbiome atlas model msp_0667, a genome-scale metabolic model of unclassified Prevotellaceae (metagenomic species pangenome msp_0667). It holds 3 reactions.
The model file names no subsystems; reactions are grouped by the subsystem or pathway that their identifiers have in BiGG, VMH, KEGG or MetaCyc, so a group may be only a fragment of its pathway.

reaction | equation | compartment | EC | gene rule | PMID
ATP:sulfate adenylyltransferase | ATP + Selenate <=> PPi + Adenylylselenate | cytosol | 2.7.7.4 | - | -
Selenocystathionine L-homocysteine-lyase (deaminating) | H2O + Selenocystathionine => NH3 + Pyruvate + Selenohomocysteine | cytosol | 4.4.1.8 | - | -
Hydrogen selenide:NADP+ oxidoreductase | 3 NADPH + 3 H+ + Selenite => 3 H2O + 3 NADP + Selenide | cytosol | 1.8.1.- | - | -